Psolitum (Penicillium-GEMs): phosphinothricin tripeptide biosynthesis
Organism: Penicillium solitum
3 reactions and 3 genes.
The model file names no subsystems; reactions are grouped by the subsystem or pathway that their identifiers have in BiGG, VMH, KEGG or MetaCyc, so a group may be only a fragment of its pathway.

1. no name ENZRXN-24351 (RXN-17193)
   L-alanine + N-acetyldemethylphosphinothricinyl-L-alanyl-[PhsB non-ribosomal peptide synthase] + a PhsC non-ribosomal peptide synthase + ATP → H+ + N-acetyldemethylphosphinothricinyl-L-alanyl-L-alanyl-[PhsC non-ribosomal peptide synthase] + a PhsB non-ribosomal peptide synthase + diphosphate + AMP  (CCO-CYTOSOL)
   Genes: PENSP10T00000008722 or PENSP10T00000009394

2. no name ENZRXN-16840 (RXN-10827)
   carboxyphosphonoenolpyruvate → carboxyphosphinopyruvate  (CCO-CYTOSOL)
   Genes: PENSP10T00000006236

3. no name ENZRXN-16841 (RXN-10828)
   carboxyphosphinopyruvate + H+ → CO2 + phosphinopyruvate  (CCO-CYTOSOL)
   Genes: PENSP10T00000006236

Genes: PENSP10T00000006236, PENSP10T00000008722, PENSP10T00000009394